Lysine biosynthesis in Methylophilus sp. Leaf414
Subsystem of Methylophilus_sp__Leaf414_SEED_model (roschlec/phdproject), a genome-scale metabolic model of Methylophilus sp. Leaf414. It holds 7 reactions and 5 genes.
The model file names no subsystems; reactions are grouped by the subsystem or pathway that their identifiers have in BiGG, VMH, KEGG or MetaCyc, so a group may be only a fragment of its pathway.

1. rxn03012, EC 3.5.99.-
   L-2-Amino-6-oxopimelate → H2O + H+ + tetrahydrodipicolinate  (cytosol_0)
   Genes: unknown gene

2. Succinyl CoA 2 3 4 5 tetrahydropyridine 2 6 dicarboxylate N succinyltransferase, EC 2.3.1.117
   CoA + N-Succinyl-L-2-amino-6-oxopimelate → H2O + Succinyl-CoA + tetrahydrodipicolinate  (cytosol_0)
   Genes: fig|6666666.367529.peg.525 or fig|6666666.367529.peg.525

3. N-Succinyl-LL-2,6-diaminoheptanedioate amidohydrolase, EC 3.5.1.18
   H2O + N-Succinyl-L-2,6-diaminopimelate ⇌ Succinate + LL-2,6-Diaminopimelate  (cytosol_0)
   Genes: fig|6666666.367529.peg.528

4. LL-2,6-Diaminoheptanedioate 2-epimerase, EC 5.1.1.7
   LL-2,6-Diaminopimelate ⇌ meso-2,6-Diaminopimelate  (cytosol_0)
   Genes: fig|6666666.367529.peg.1354

5. UDP N acetylmuramoyl L alanyl D glutamate L meso 2 6 diaminoheptanedioate gamma ligase ADP forming, EC 6.3.2.13
   ATP + meso-2,6-Diaminopimelate + UDP-N-acetylmuramoyl-L-alanyl-D-glutamate → ADP + Phosphate + H+ + UDP-N-acetylmuramoyl-L-alanyl-D-gamma-glutamyl-meso-2-6-diaminopimelate  (cytosol_0)
   Genes: fig|6666666.367529.peg.1573

6. UDP N acetylmuramoyl L alanyl D glutamyl meso 2 6 diaminoheptanedioate D alanyl D alanine ligaseADP forming, EC 6.3.2.10, 6.3.2.15
   ATP + UDP-N-acetylmuramoyl-L-alanyl-D-gamma-glutamyl-meso-2-6-diaminopimelate + Ala-Ala → UDP-N-acetylmuramoyl-L-alanyl-D-glutamyl-6-carboxy-L-lysyl-D-alanyl- D-alanine + H+ + Phosphate + ADP  (cytosol_0)
   Genes: unknown gene

7. meso 2 6 diaminoheptanedioate carboxy lyase L lysine forming, EC 4.1.1.20
   H+ + meso-2,6-Diaminopimelate → CO2 + L-Lysine  (cytosol_0)
   Genes: fig|6666666.367529.peg.1152